# Porphyrin metabolism - Thermomonas sp. HDW16
KEGG pathway theh00860
Organism: Thermomonas sp. HDW16 (Prokaryotes > Bacteria > other Gammaproteobacteria > Thermomonas)
Derived from the reference map by orthology, which does not show that the pathway is active here.
Class: Metabolism > Metabolism of cofactors and vitamins

Porphyrins are a group of chemical compounds with the backbone ring structure consisting of four linked pyrrole units. Metal complexes of porphyrins, as well as those of corrinoids with the one-carbon shorter ring structure, play important biological roles. They include iron-containing heme, magnesium-containing chlorophyll, nickel-containing coenzyme F430 and cobalt-containing cobamide (such as vitamin B12 coenzyme) as shown in this map.

Heme biosynthesis, plants and bacteria, glutamate => heme (module M00121, complete in this genome)
Step 1: L-Glutamate => L-Glutamyl-tRNA(Glu). tRNA(Glu) + L-Glutamate + ATP <=> L-Glutamyl-tRNA(Glu) + Diphosphate + AMP (R05578, EC 6.1.1.17). Catalysed by glutamyl-tRNA synthetase: gltX (G7079_10985).
Step 2: L-Glutamyl-tRNA(Glu) => (S)-4-Amino-5-oxopentanoate. L-Glutamyl-tRNA(Glu) + NADPH + H+ <=> (S)-4-Amino-5-oxopentanoate + tRNA(Glu) + NADP+ (R04109, EC 1.2.1.70). Catalysed by glutamyl-tRNA reductase: G7079_11435.
Step 3: (S)-4-Amino-5-oxopentanoate => 5-Aminolevulinate. 5-Aminolevulinate <=> (S)-4-Amino-5-oxopentanoate (R02272, EC 5.4.3.8). Catalysed by glutamate-1-semialdehyde 2,1-aminomutase: hemL (G7079_03480).
Step 4: 5-Aminolevulinate => Porphobilinogen. 2 5-Aminolevulinate <=> Porphobilinogen + 2 H2O (R00036, EC 4.2.1.24). Catalysed by porphobilinogen synthase: hemB (G7079_01740).
Step 5: Porphobilinogen => Hydroxymethylbilane. 4 Porphobilinogen + H2O <=> Hydroxymethylbilane + 4 Ammonia (R00084, EC 2.5.1.61). Catalysed by hydroxymethylbilane synthase: hemC (G7079_00225).
Step 6: Hydroxymethylbilane => Uroporphyrinogen III. Hydroxymethylbilane <=> Uroporphyrinogen III + H2O (R03165, EC 4.2.1.75). Catalysed by uroporphyrinogen-III synthase: G7079_01830.
Step 7: Uroporphyrinogen III => Coproporphyrinogen III. Uroporphyrinogen III <=> Coproporphyrinogen III + 4 CO2 (R03197, EC 4.1.1.37). Catalysed by uroporphyrinogen decarboxylase: G7079_04250.
Step 8: Coproporphyrinogen III => Protoporphyrinogen IX. Coproporphyrinogen III + Oxygen <=> Protoporphyrinogen IX + 2 CO2 + 2 H2O (R03220, EC 1.3.3.3). Catalysed by coproporphyrinogen III oxidase: hemF (G7079_01815). Alternatively: Coproporphyrinogen III + 2 S-Adenosyl-L-methionine <=> Protoporphyrinogen IX + 2 CO2 + 2 L-Methionine + 2 5'-Deoxyadenosine (R06895, EC 1.3.98.3). Catalysed by oxygen-independent coproporphyrinogen III oxidase: hemN (G7079_05865).
Step 9: Protoporphyrinogen IX => Protoporphyrin. Protoporphyrinogen IX + 3 Acceptor <=> Protoporphyrin + 3 Reduced acceptor (R12605, EC 1.3.99.-). Catalysed by protoporphyrinogen IX oxidase: G7079_10700.
Step 10: Protoporphyrin => Heme. Protoporphyrin + Fe2+ <=> Heme + 2 H+ (R00310, EC 4.98.1.1). Catalysed by protoporphyrin/coproporphyrin ferrochelatase: hemH (G7079_01525).

Siroheme biosynthesis, glutamyl-tRNA => siroheme (module M00846, complete in this genome)
Step 1: L-Glutamyl-tRNA(Glu) => (S)-4-Amino-5-oxopentanoate. Reaction R04109 (G7079_11435), as in step 2 of module M00121.
Step 2: (S)-4-Amino-5-oxopentanoate => 5-Aminolevulinate. Reaction R02272 (hemL), as in step 3 of module M00121.
Step 3: 5-Aminolevulinate => Porphobilinogen. Reaction R00036 (hemB), as in step 4 of module M00121.
Step 4: Porphobilinogen => Hydroxymethylbilane. Reaction R00084 (hemC), as in step 5 of module M00121.
Step 5: Hydroxymethylbilane => Uroporphyrinogen III. Reaction R03165 (G7079_01830), as in step 6 of module M00121.
Step 6: Uroporphyrinogen III => Precorrin 2. 2 S-Adenosyl-L-methionine + Uroporphyrinogen III <=> 2 S-Adenosyl-L-homocysteine + Precorrin 2 (R03194, EC 2.1.1.107). Catalysed by uroporphyrin-III C-methyltransferase / precorrin-2 dehydrogenase / sirohydrochlorin ferrochelatase: cobA (G7079_04460); uroporphyrin-III C-methyltransferase: G7079_01825.
Step 7: Precorrin 2 => Sirohydrochlorin. Precorrin 2 + NAD+ <=> Sirohydrochlorin + NADH + H+ (R03947, EC 1.3.1.76). Catalysed by uroporphyrin-III C-methyltransferase / precorrin-2 dehydrogenase / sirohydrochlorin ferrochelatase: cobA.
Step 8: Sirohydrochlorin => Siroheme. Siroheme + 2 H+ <=> Fe2+ + Sirohydrochlorin (R02864, EC 4.99.1.4). Catalysed by uroporphyrin-III C-methyltransferase / precorrin-2 dehydrogenase / sirohydrochlorin ferrochelatase: cobA.

Further reactions
- Cob(II)yrinate a,c diamide => Adenosyl cobyrinate a,c diamide. 2 ATP + 2 Cob(II)yrinate a,c diamide + [Reduced NADPH---hemoprotein reductase] <=> 2 Triphosphate + 2 Adenosyl cobyrinate a,c diamide + [Oxidized NADPH---hemoprotein reductase] (R12184, EC 2.5.1.17). Catalysed by cob(I)alamin adenosyltransferase: G7079_11645.
- Coproporphyrin III => Fe-coproporphyrin III. Fe-coproporphyrin III + 2 H+ <=> Coproporphyrin III + Fe2+ (R11329, EC 4.99.1.9). Catalysed by protoporphyrin/coproporphyrin ferrochelatase: hemH.
- Cob(I)yrinate a,c diamide => Adenosyl cobyrinate a,c diamide. Cob(I)yrinate a,c diamide + ATP <=> Adenosyl cobyrinate a,c diamide + Triphosphate (R05220, EC 2.5.1.17). Catalysed by cob(I)alamin adenosyltransferase: G7079_11645.
- Uroporphyrinogen I => Coproporphyrinogen I. Uroporphyrinogen I <=> Coproporphyrinogen I + 4 CO2 (R04972, EC 4.1.1.37). Catalysed by uroporphyrinogen decarboxylase: G7079_04250.
- Fe2+ => Fe3+. Oxygen + 4 Fe2+ + 4 H+ <=> 4 Fe3+ + 2 H2O (R00078, EC 1.16.3.1). Catalysed by bacterioferritin: bfr (G7079_03050).
- Heme => Heme O. Heme + H2O + trans,trans-Farnesyl diphosphate <=> Heme O + Diphosphate (R07411, EC 2.5.1.141). Catalysed by heme o synthase: G7079_02365.
- Heme O => Heme A. Heme O + H2O + 2 Acceptor <=> Heme A + 2 Reduced acceptor (R07412, EC 1.17.99.9). Catalysed by heme a synthase: G7079_02360.
- Cob(I)alamin => Cobamide coenzyme. ATP + Cob(I)alamin <=> Triphosphate + Cobamide coenzyme (R01492, EC 2.5.1.17). Catalysed by cob(I)alamin adenosyltransferase: G7079_11645.
- Cobinamide => Adenosyl cobinamide. ATP + Cobinamide <=> Triphosphate + Adenosyl cobinamide (R07268, EC 2.5.1.17). Catalysed by cob(I)alamin adenosyltransferase: G7079_11645.

Modules complete in this genome
- Heme biosynthesis, plants and bacteria, glutamate => heme (M00121)
- Siroheme biosynthesis, glutamyl-tRNA => siroheme (M00846)
